# Bacillus sp. DX3.1

Carbohydrate-active enzymes of this genome, by CAZy family (locus or protein name [GenBank protein]).
Taxonomy ID: 3052091
Lineage: cellular organisms; Bacteria; Bacillati; Bacillota; Bacilli; Caryophanales; Bacillaceae; Bacillus; unclassified Bacillus (in: firmicutes)
Glycoside Hydrolases (GH) in 22 proteins; GlycosylTransferases (GT) in 57 proteins; Polysaccharide Lyases (PL) in 3 proteins; Carbohydrate Esterases (CE) in 12 proteins; Auxiliary Activitys (AA) in 1 proteins; Carbohydrate-Binding Modules (CBM) in 14 proteins

GH2
  QRE67_01855 [WJE82090.1]
GH4
  QRE67_01325 [WJE82020.1]
  QRE67_24280 (CelF) [WJE81510.1]
GH13
  QRE67_03585 (TreC) [WJE82389.1]
  QRE67_02325 [WJE82171.1]
  QRE67_05705 [WJE82744.1]
  QRE67_18620 [WJE84134.1]
GH14+CBM20
  QRE67_26825 [WJE84285.1]
GH18+CBM5
  QRE67_17200 [WJE80225.1]
GH73
  QRE67_25475 [WJE84191.1]
  QRE67_02560 [WJE82212.1]
GH130
  QRE67_01850 [WJE82089.1]
GH170
  QRE67_01335 [WJE82022.1]
GH190
  QRE67_08850 [WJE83317.1]
  QRE67_08845 [WJE84041.1]
GHnc
  QRE67_28200 [WJE84595.1]
  QRE67_24635 [WJE81575.1]
GT1
  QRE67_07810 (PssE) (fragment) [WJE83134.1]
  QRE67_07805 (PssD) (fragment) [WJE83133.1]
GT2
  QRE67_05975 [WJE82796.1]
  QRE67_23050 [WJE81281.1]
  QRE67_24655 [WJE81579.1]
  QRE67_23075 [WJE81286.1]
  QRE67_24625 [WJE81573.1]
  QRE67_25750 [WJE81780.1]
  QRE67_24690 [WJE81585.1]
  QRE67_05955 [WJE82792.1]
  QRE67_12025 [WJE83855.1]
  QRE67_24680 [WJE81583.1]
  QRE67_25610 [WJE81756.1]
  QRE67_21125 [WJE80952.1]
  QRE67_05945 [WJE82790.1]
GT4
  QRE67_07520 (BshA) [WJE83081.1]
  QRE67_07800 [WJE83132.1]
  QRE67_25580 [WJE81750.1]
  QRE67_24645 [WJE81577.1]
  QRE67_24850 [WJE81617.1]
  QRE67_28475 [WJE84553.1]
  QRE67_24835 (fragment) [WJE81614.1]
  QRE67_24745 [WJE81596.1]
  QRE67_15940 [WJE79991.1]
  QRE67_07780 [WJE83128.1]
  QRE67_24640 [WJE81576.1]
  QRE67_24830 [WJE81613.1]
  QRE67_24660 [WJE81580.1]
  QRE67_24875 [WJE81621.1]
  QRE67_23025 [WJE81276.1]
  QRE67_24685 [WJE81584.1]
  QRE67_15925 [WJE79989.1]
  QRE67_24695 [WJE81586.1]
  QRE67_24845 [WJE81616.1]
  QRE67_28415 [WJE84541.1]
GT5
  QRE67_22740 (GlgA) [WJE81244.1]
GT26
  QRE67_24725 [WJE81592.1]
  QRE67_25575 [WJE81749.1]
GT28
  QRE67_19875 [WJE80719.1]
  QRE67_13530 [WJE79580.1]
  QRE67_18040 (MurG) [WJE80383.1]
  QRE67_02785 [WJE82256.1]
GT32
  QRE67_24670 [WJE84185.1]
GT35
  QRE67_22735 [WJE81243.1]
GT51
  QRE67_03025 [WJE82284.1]
  QRE67_07115 [WJE83008.1]
  QRE67_05420 [WJE82691.1]
  QRE67_11380 [WJE83746.1]
  QRE67_25355 [WJE81707.1]
  QRE67_07585 [WJE83093.1]
GT108
  QRE67_01830 [WJE82087.1]
GT119
  QRE67_18235 [WJE80417.1]
  QRE67_05915 [WJE82785.1]
  QRE67_19345 [WJE80622.1]
  QRE67_18045 (SpovE) [WJE80384.1]
GT122
  QRE67_24675 [WJE81582.1]
GTnc+GTnc
  QRE67_11935 [WJE83838.1]
PL12
  QRE67_24730 [WJE81593.1]
PLnc
  QRE67_24825 [WJE81612.1]
  QRE67_07770 [WJE84026.1]
CE4
  QRE67_13650 [WJE79601.1]
  QRE67_00870 (PdaB) [WJE81951.1]
  QRE67_18495 [WJE80465.1]
  QRE67_16285 [WJE80055.1]
  QRE67_27255 [WJE84445.1]
  QRE67_17530 [WJE80283.1]
  QRE67_02710 (PdaA) [WJE82241.1]
  QRE67_24255 [WJE81505.1]
  QRE67_09395 [WJE84048.1]
  QRE67_09445 [WJE83418.1]
CE9
  QRE67_18820 (NagA) [WJE84137.1]
CE14
  QRE67_07515 (Bshb1) [WJE83080.1]
AA10+CBM5
  QRE67_17195 [WJE80224.1]
CBM34+GH13
  QRE67_18585 [WJE80482.1]
CBM41+CBM48+GH13
  QRE67_14445 (PulA) [WJE79739.1]
CBM48+GH13
  QRE67_22755 (GlgB) [WJE81247.1]
CBM50
  QRE67_20730 (SafA) [WJE80877.1]
  QRE67_07235 [WJE83029.1]
  QRE67_07270 [WJE83036.1]
  QRE67_20895 (SpoviD) [WJE80910.1]
CBM50+CBM50+GH18
  QRE67_16235 [WJE80045.1]
CBM68+CBM48+GH13
  QRE67_22000 (PulA) [WJE81112.1]